Integrated stress response (ISR) signaling pathway - Acinetobacter thermotolerans
KEGG pathway atv04156
Organism: Acinetobacter thermotolerans (Prokaryotes > Bacteria > other Gammaproteobacteria > Acinetobacter)
The steps and any description are KEGG's general ones. This genome's genes are matched to them by orthology.
Only part of this genome's gene assignments is listed here.
Class: Cellular Processes > Cell growth and death

Genes:
  dnaK (ABEF79_00085): molecular chaperone DnaK [K04043]
  groL (ABEF79_11240): chaperonin GroEL [K04077; EC 5.6.1.7]
  htpG (ABEF79_01455): molecular chaperone HtpG [K04079]
